MapMan bin: Coenzyme metabolism > pyridoxalphosphate biosynthesis > salvage biosynthetic pathway > pyridoxal kinase (SNO1/SOS4)
Species: Capsicum annuum
Database: MapMan bin assignment (PLAZA 5.0)
Identifier: 7.7.2.1
Parent bin: Coenzyme metabolism > pyridoxalphosphate biosynthesis > salvage biosynthetic pathway

Genes assigned to this bin (1):
- CAN.G625.83
